Organism: Niallia alba. Proteins placed by automatic annotation (unreviewed entries).

Sub-pathway: allantoate from (S)-allantoin
Step 1 of 1: allantoinase (EC 3.5.2.5). Genes: allB (HHU08_12430, A0A7Y0K9T6)
  (S)-allantoin + H2O = allantoate + H(+) [RHEA:17029]

Pathway: (S)-allantoin degradation (nitrogen metabolism) in Niallia alba.
